Organism: Pikeienuella piscinae. Proteins placed by automatic annotation (unreviewed entries).

Sub-pathway: 7,8-dihydrofolate from 2-amino-4-hydroxy-6-hydroxymethyl-7,8-dihydropteridine diphosphate and 4-aminobenzoate
Step 2 of 2: tetrahydrofolate synthase (EC 6.3.2.17). Genes: G5B40_17720 (A0A7L5C3S7)
  (6S)-5,6,7,8-tetrahydrofolyl-(gamma-L-Glu)(n) + L-glutamate + ATP = (6S)-5,6,7,8-tetrahydrofolyl-(gamma-L-Glu)(n+1) + ADP + phosphate + H(+) [RHEA:10580]

Not placed at a step:
Other members. Genes: folK (G5B40_18370, A0A7M3T5F2)

Pathway: tetrahydrofolate biosynthesis (cofactor biosynthesis) in Pikeienuella piscinae.
